Adenosylcobalamin biosynthesis in Luteimonas chenhongjianii

Class: Cofactor biosynthesis. Proteins placed by automatic annotation (unreviewed entries).

Sub-pathway: adenosylcobalamin from cob(II)yrinate a,c-diamide
Step 2 of 7: corrinoid adenosyltransferase (EC 2.5.1.17). Genes: CNR27_05830 (A0A290XCZ6)
  2 cob(II)yrinate a,c diamide + reduced [electron-transfer flavoprotein] + 2 ATP = 2 adenosylcob(III)yrinate a,c-diamide + 2 triphosphate + oxidized [electron-transfer flavoprotein] + 3 H(+) [RHEA:11528]
  2 cob(II)alamin + reduced [electron-transfer flavoprotein] + 2 ATP = 2 adenosylcob(III)alamin + 2 triphosphate + oxidized [electron-transfer flavoprotein] + 3 H(+) [RHEA:28671]
